Biotin biosynthesis in Casimicrobium huifangae SJ-1

Genome GCF_009746125.1 (Betaproteobacteria); 4 of 8 orthologous groups present.

- UbiE, Ubiquinone/menaquinone biosynthesis C-methylase UbiE/MenG (COG2226): FKL89_RS02715 (WP_156861186.1, 310 aa), FKL89_RS03765 (WP_156861464.1, 197 aa), FKL89_RS07945 (WP_238363538.1, 199 aa), FKL89_RS08455 (WP_156862339.1, 216 aa), FKL89_RS15555 (WP_238363386.1, 255 aa), FKL89_RS17545 (WP_238363409.1, 266 aa)
- BioF, 7-keto-8-aminopelargonate synthetase (COG0156; EC 2.3.1.47): FKL89_RS09555 (WP_272953737.1, 412 aa)
  6-carboxyhexanoyl-[ACP] + L-alanine + H(+) = (8S)-8-amino-7-oxononanoate + holo-[ACP] + CO2
- BioA, Adenosylmethionine-8-amino-7-oxononanoate aminotransferase (COG0161; EC 2.6.1.62): FKL89_RS13400 (WP_156863292.1, 463 aa), FKL89_RS17415 (WP_156864001.1, 452 aa)
  (8S)-8-amino-7-oxononanoate + S-adenosyl-L-methionine = S-adenosyl-4-methylsulfanyl-2-oxobutanoate + (7R,8S)-7,8-diammoniononanoate
- BirA2, Biotin-protein ligase (COG0340; EC 6.3.4.15): FKL89_RS17165 (WP_156863956.1, 263 aa)
  biotin + L-lysyl-[protein] + ATP = N(6)-biotinyl-L-lysyl-[protein] + AMP + diphosphate + H(+)
Not found in this genome: CypX (COG2124), BioW (COG1424), BioD (COG0132), BioB (COG0502)
